A KEGG organism pathway
Organism: Pantoea alfalfae (Prokaryotes > Bacteria > Enterobacteria > Pantoea)
Genes are placed on KEGG's reference pathway by orthology. The organism may not use every step.

Genes
icd (K6R05_11410): NADP-dependent isocitrate dehydrogenase [K00031; EC 1.1.1.42]
fadD (K6R05_08445): long-chain-fatty-acid--CoA ligase FadD [K01897; EC 6.2.1.3]
nudC (K6R05_17575): NAD(+) diphosphatase [K03426; EC 3.6.1.22]
katE (K6R05_10285): catalase HPII [K03781; EC 1.11.1.6]
sodA (K6R05_18280): superoxide dismutase [Mn] [K04564; EC 1.15.1.1]
K6R05_10395: superoxide dismutase family protein [K04565; EC 1.15.1.1]

This pathway is Peroxisome - Pantoea alfalfae.
KEGG pathway palf04146
Class: Cellular Processes > Transport and catabolism
